Organism: Arabidopsis thaliana
Source: MapMan bin assignment (PLAZA 5.0)

Genes assigned to this bin (1):
- AT4G24820 (26S proteasome regulatory subunit Rpn7)

MapMan bin: Protein homeostasis > ubiquitin-proteasome system > 26S proteasome > 19S regulatory particle > non-ATPase components > regulatory component RPN7
Identifier: 19.2.5.2.2.6
Parent bin: Protein homeostasis > ubiquitin-proteasome system > 26S proteasome > 19S regulatory particle > non-ATPase components
